Organism: Nocardioides baekrokdamisoli. Proteins placed by automatic annotation (unreviewed entries).

Sub-pathway: 1-deoxy-D-xylulose 5-phosphate from D-glyceraldehyde 3-phosphate and pyruvate
Step 1 of 1: 1-deoxy-D-xylulose-5-phosphate synthase (EC 2.2.1.7). Genes: dxs2 (Back2_02670, A0A3G9IB30)
  D-glyceraldehyde 3-phosphate + pyruvate + H(+) = 1-deoxy-D-xylulose 5-phosphate + CO2 [RHEA:12605]

Pathway: 1-deoxy-D-xylulose 5-phosphate biosynthesis (metabolic intermediate biosynthesis) in Nocardioides baekrokdamisoli.
